Isopentenyl diphosphate biosynthesis via mevalonate pathway in Fragilariopsis cylindrus CCMP1102

Class: Isoprenoid biosynthesis. Proteins placed by automatic annotation (unreviewed entries).

Sub-pathway: isopentenyl diphosphate from (R)-mevalonate
Step 1 of 3: mevalonate kinase (EC 2.7.1.36). Genes: FRACYDRAFT_188664 (A0A1E7F5Z7)
  (R)-mevalonate + ATP = (R)-5-phosphomevalonate + ADP + H(+) [RHEA:17065]

Not placed at a step:
Other members. Genes: FRACYDRAFT_165775 (A0A1E7F735)
